Organism: Papio anubis. Proteins placed by automatic annotation (unreviewed entries).

Member: diphthine--ammonia ligase (EC 6.3.1.14). Genes: ENSPANG00000019657.3 (A0A096NTB9)
  diphthine-[translation elongation factor 2] + NH4(+) + ATP = diphthamide-[translation elongation factor 2] + AMP + diphosphate + H(+) [RHEA:19753]
Member: 2-(3-amino-3-carboxypropyl)histidine synthase (EC 2.5.1.108). Genes: ENSPANG00000024596.3 (A0A096P2B6)
  L-histidyl-[translation elongation factor 2] + S-adenosyl-L-methionine = 2-[(3S)-amino-3-carboxypropyl]-L-histidyl-[translation elongation factor 2] + S-methyl-5'-thioadenosine + H(+) [RHEA:36783]
Member: diphthine methyl ester synthase (EC 2.1.1.314). Genes: ENSPANG00000004610.3 (A0A096MX22)
  2-[(3S)-amino-3-carboxypropyl]-L-histidyl-[translation elongation factor 2] + 4 S-adenosyl-L-methionine = diphthine methyl ester-[translation elongation factor 2] + 4 S-adenosyl-L-homocysteine + 3 H(+) [RHEA:42652]
Other members. Genes: ENSPANG00000007643.3 (A0A096NQ66)

Pathway: peptidyl-diphthamide biosynthesis (protein modification) in Papio anubis.
